Tyrosine metabolism in Domibacillus enclensis NIO 1016
Subsystem of EMBL GEMs Domibacillus enclensis NIO 1016, a genome-scale metabolic model of Domibacillus enclensis NIO 1016. It holds 6 reactions and 4 genes.
The model file names no subsystems; reactions are grouped by the subsystem or pathway that their identifiers have in BiGG, VMH, KEGG or MetaCyc, so a group may be only a fragment of its pathway.

1. 4 Hydroxyphenylpyruvateoxygen oxidoreductase (34HPPOR), EC 1.13.11.27
   3-(4-Hydroxyphenyl)pyruvate + O2 -> CO2 + Homogentisate  (cytosol)
   Genes: WP_045851174.1

2. Homogentisateoxygen 1 2 oxidoreductase  decyclizing (HGNTOR), EC 1.13.11.5
   O2 + Homogentisate -> H+ + 4 Maleylacetoacetate  (cytosol)

3. Maleylacetoacetate isomerase (MACACI), EC 5.2.1.2
   4 Maleylacetoacetate -> 4 Fumarylacetoacetate  (cytosol)

4. Fumarylacetoacetase (FUMAC), EC 3.7.1.2
   H2O + 4 Fumarylacetoacetate -> Acetoacetate + Fumarate + H+  (cytosol)
   Genes: WP_045851172.1

5. 5 carboxymethyl 2 hydroxymuconate delta isomerase (5CM2HMUDI), EC 5.3.3.10
   5-Carboxymethyl-2-hydroxymuconate -> 5-Carboxy-2-oxohept-3-enedioate  (cytosol)

6. 2-hydroxyhepta-2,4-diene-1,7-dioate isomerase (HHDDI)
   2-Hydroxyhepta-2-4-dienedioate <-> 2-Oxohept-3-ene-1,7-dioate  (cytosol)
   Genes: WP_045849397.1 or WP_045850611.1

Genes: WP_045851174.1, WP_045851172.1, WP_045849397.1, WP_045850611.1